Multi-process regulation > PEB protein-dependent signalling > regulatory protein (PEBP)
Secale cereale, MapMan bin assignment (PLAZA 5.0)

Identifier: 27.8.1
Parent bin: Multi-process regulation > PEB protein-dependent signalling

Genes assigned to this bin (31):
GWHGASIY009370, GWHGASIY011577, GWHGASIY006293, GWHGASIY030322, GWHGASIY022161, GWHGASIY008179, GWHGASIY027182, GWHGASIY008182, GWHGASIY037583, GWHGASIY029940, GWHGASIY032074, GWHGASIY014142, GWHGASIY012542, GWHGASIY010825, GWHGASIY012557, GWHGASIY012705, GWHGASIY008790, GWHGASIY025317, GWHGASIY037584, GWHGASIY018668, GWHGASIY030336, GWHGASIY010824, GWHGASIY031556, GWHGASIY004384, GWHGASIY012444,
GWHGASIY010879, GWHGASIY030559, GWHGASIY011576, GWHGASIY020330, GWHGASIY006849, GWHGASIY012450
